IMP biosynthesis via de novo pathway in Dracunculus medinensis

Class: Purine metabolism. Proteins placed by automatic annotation (unreviewed entries).

Sub-pathway: 5-amino-1-(5-phospho-D-ribosyl)imidazole from N(2)-formyl-N(1)-(5-phospho-D-ribosyl)glycinamide
Step 2 of 2: phosphoribosylformylglycinamidine cyclo-ligase (EC 6.3.3.1). Genes: DME_LOCUS9673 (A0A0N4UGE4)
  2-formamido-N(1)-(5-O-phospho-beta-D-ribosyl)acetamidine + ATP = 5-amino-1-(5-phospho-beta-D-ribosyl)imidazole + ADP + phosphate + H(+) [RHEA:23032]

Sub-pathway: N(1)-(5-phospho-D-ribosyl)glycinamide from 5-phospho-alpha-D-ribose 1-diphosphate
Step 1 of 2: amidophosphoribosyltransferase (EC 2.4.2.14). Genes: DME_LOCUS2956 (A0A0N4UMW6)
  5-phospho-beta-D-ribosylamine + L-glutamate + diphosphate = 5-phospho-alpha-D-ribose 1-diphosphate + L-glutamine + H2O [RHEA:14905]

Not placed at a step:
Other members. Genes: DME_LOCUS9845 (A0A0N4UHS1), DME_LOCUS3839 (A0A158Q6L1)
